# RNA processing > RNA modification > rRNA/tRNA methylation

Organism: Chondrus crispus
Source: MapMan bin assignment (Mercator4 X4, Ensembl Plants 39)

RNA processing > RNA modification > rRNA/tRNA methylation > PFC-type rRNA adenosine dimethylase (1):
CHC_T00001768001

RNA processing > RNA modification > rRNA/tRNA methylation > rRNA guanosine methyltransferase (RID2/Bud23/WBSCR22) (1):
CHC_T00003585001

RNA processing > RNA modification > rRNA/tRNA methylation > C/D small nucleolar ribonucleoprotein (snoRNP) rRNA methylation complex (5):
CHC_T00008385001, CHC_T00008219001, CHC_T00010068001, CHC_T00009207001, CHC_T00008488001

RNA processing > RNA modification > rRNA/tRNA methylation > TRM8-TRM82 tRNA guanosine-methyltransferase complex (2):
- CHC_T00000205001 (hypothetical protein)
- CHC_T00000670001 (hypothetical protein)

RNA processing > RNA modification > rRNA/tRNA methylation > TRM61-TRM6 tRNA adenosine-methyltransferase complex (2):
CHC_T00007660001, CHC_T00000039001

RNA processing > RNA modification > rRNA/tRNA methylation > TRM7-TRM732/TRM734 tRNA cytidine/guanosine-methyltransferase complex (2):
CHC_T00008348001, CHC_T00004126001

RNA processing > RNA modification > rRNA/tRNA methylation > TRM9-TRM112 tRNA uridine-methyltransferase complex (1):
CHC_T00002663001

RNA processing > RNA modification > rRNA/tRNA methylation > TRM140 tRNA cytidine-methyltransferase (1):
- CHC_T00007703001 (hypothetical protein)

RNA processing > RNA modification > rRNA/tRNA methylation > TRM5 tRNA guanosine-methyltransferase (1):
CHC_T00007590001

RNA processing > RNA modification > rRNA/tRNA methylation > TRM1 tRNA guanosine-methyltransferase (1):
- CHC_T00002532001 (hypothetical protein)

RNA processing > RNA modification > rRNA/tRNA methylation > TRM10 tRNA guanosine-methyltransferase (1):
- CHC_T00002423001 (hypothetical protein)

RNA processing > RNA modification > rRNA/tRNA methylation > TRM13 tRNA adenosine-methyltransferase (1):
- CHC_T00000204001 (hypothetical protein)

Identifier: 16.7.7
Parent bin: RNA processing > RNA modification
Child terms with annotated genes: RNA processing > RNA modification > rRNA/tRNA methylation > PFC-type rRNA adenosine dimethylase (1); RNA processing > RNA modification > rRNA/tRNA methylation > rRNA guanosine methyltransferase (RID2/Bud23/WBSCR22) (1); RNA processing > RNA modification > rRNA/tRNA methylation > C/D small nucleolar ribonucleoprotein (snoRNP) rRNA methylation complex (5); RNA processing > RNA modification > rRNA/tRNA methylation > TRM8-TRM82 tRNA guanosine-methyltransferase complex (2); RNA processing > RNA modification > rRNA/tRNA methylation > TRM61-TRM6 tRNA adenosine-methyltransferase complex (2); RNA processing > RNA modification > rRNA/tRNA methylation > TRM7-TRM732/TRM734 tRNA cytidine/guanosine-methyltransferase complex (2); RNA processing > RNA modification > rRNA/tRNA methylation > TRM9-TRM112 tRNA uridine-methyltransferase complex (1); RNA processing > RNA modification > rRNA/tRNA methylation > TRM140 tRNA cytidine-methyltransferase (1); RNA processing > RNA modification > rRNA/tRNA methylation > TRM5 tRNA guanosine-methyltransferase (1); RNA processing > RNA modification > rRNA/tRNA methylation > TRM1 tRNA guanosine-methyltransferase (1); RNA processing > RNA modification > rRNA/tRNA methylation > TRM10 tRNA guanosine-methyltransferase (1); RNA processing > RNA modification > rRNA/tRNA methylation > TRM13 tRNA adenosine-methyltransferase (1)
